A KEGG organism pathway
Organism: Hermetia illucens (black soldier fly) (Eukaryotes > Animals > Insects > Diptera)
Genes are placed on KEGG's reference pathway by orthology. The organism may not use every step.

Reaction sequence 1 (genes listed for only part of it)
Step 1: UDP-glucose <=> UDP-glucuronate. UDP-glucose + H2O + 2 NAD+ <=> UDP-glucuronate + 2 NADH + 2 H+ (R00286, EC 1.1.1.22). Catalysed by UDPglucose 6-dehydrogenase: sgl (119649518).
Step 2: UDP-glucuronate <=> beta-D-Glucuronoside. UDP-glucuronate + ROH <=> UDP + beta-D-Glucuronoside (R01383, EC 2.4.1.17). Catalysed by glucuronosyltransferase: 119646378, Ugt316A1 (119648758), 119650123, 119650142, 119650150, 119650155, 119653869, 119653928, Ugt301D1 (119654243), 119654563, 119655065, 119655088, 119655089, 119655873, 119660056, 119660067, 119661097, 119661099, 119661157, 119661231, 119661741.
Step 3: beta-D-Glucuronoside => D-Glucuronate. H2O + beta-D-Glucuronoside <=> D-Glucuronate + Alcohol (R01478, EC 3.2.1.31). Catalysed by beta-glucuronidase: 119654257, 119654258.
Step 4: D-Glucuronate <=> L-Gulonate. L-Gulonate + NADP+ <=> D-Glucuronate + NADPH + H+ (R01481, EC 1.1.1.2). Catalysed by alcohol dehydrogenase (NADP+): 119653171.
Step 5: L-Gulonate <=> 3-Dehydro-L-gulonate. L-Gulonate + NAD+ <=> 3-Dehydro-L-gulonate + NADH + H+ (R02640, EC 1.1.1.45). Catalysed by L-gulonate 3-dehydrogenase: Had1 (119661460).
Step 6: 3-Dehydro-L-gulonate <=> L-Xylulose. Reaction R01905. No gene is listed for this step.
Step 7: L-Xylulose <=> Xylitol. Xylitol + NADP+ <=> L-Xylulose + NADPH + H+ (R01904, EC 1.1.1.10). Catalysed by L-xylulose reductase: 119646483, 119646794.
Step 8: Xylitol <=> D-Xylulose. Xylitol + NAD+ <=> D-Xylulose + NADH + H+ (R01896, EC 1.1.1.14). Catalysed by L-iditol 2-dehydrogenase: 119659098, 119659099, 119659535.
Step 9: D-Xylulose <=> D-Xylulose 5-phosphate. ATP + D-Xylulose <=> ADP + D-Xylulose 5-phosphate (R01639, EC 2.7.1.17). Catalysed by xylulokinase: 119659257.

Further reactions
* D-Glucose 1-phosphate => UDP-glucose. UTP + D-Glucose 1-phosphate <=> Diphosphate + UDP-glucose (R00289, EC 2.7.7.9). Catalysed by UTP--glucose-1-phosphate uridylyltransferase: UGP (119647814).
* Xylitol <=> D-Xylose. Xylitol + NADP+ <=> D-Xylose + NADPH + H+ (R01431, EC 1.1.1.21). Catalysed by aldehyde reductase: 119648739, 119648764, 119649235, 119649454, 119649550, 119649551, 119649552, 119649553, 119649554, 119649555, 119649556, 119649557, 119649558, 119649744, 119649999, 119650038, 119650039, 119650104, 119652612.
* D-Xylose => D-Xylonolactone. D-Xylose + NADP+ <=> D-Xylonolactone + NADPH + H+ (R01430, EC 1.1.1.179). Catalysed by dihydrodiol dehydrogenase / D-xylose 1-dehydrogenase (NADP): 119651323, 119651324.
* D-Ribulose 5-phosphate <=> D-Xylulose 5-phosphate (R01529, EC 5.1.3.1). Catalysed by ribulose-phosphate 3-epimerase: Rpe (119646274).
* D-Ribulose <=> D-Ribulose 5-phosphate. ATP + D-Ribulose <=> ADP + D-Ribulose 5-phosphate (R01526, EC 2.7.1.47). Catalysed by D-ribulokinase: 119649137.
* L-Arabitol <=> L-Arabinose. L-Arabitol + NAD+ <=> L-Arabinose + NADH + H+ (R01758, EC 1.1.1.21). Catalysed by aldehyde reductase: 119648739, 119648764, 119649235, 119649454, 119649550, 119649551, 119649552, 119649553, 119649554, 119649555, 119649556, 119649557, 119649558, 119649744, 119649999, 119650038, 119650039, 119650104, 119652612.
* L-Arabitol <=> L-Arabinose. L-Arabitol + NADP+ <=> L-Arabinose + NADPH + H+ (R01759, EC 1.1.1.21). Catalysed by aldehyde reductase: 119648739, 119648764, 119649235, 119649454, 119649550, 119649551, 119649552, 119649553, 119649554, 119649555, 119649556, 119649557, 119649558, 119649744, 119649999, 119650038, 119650039, 119650104, 119652612.

Name of this pathway: Pentose and glucuronate interconversions - Hermetia illucens (black soldier fly)
KEGG pathway his00040
Class: Metabolism > Carbohydrate metabolism

Modules complete in this genome
* Glucuronate pathway (uronate pathway) (M00014)
